A KEGG organism pathway
Organism: Stutzerimonas balearica (Prokaryotes > Bacteria > other Gammaproteobacteria > Stutzerimonas)
Projected from a reference pathway through KEGG orthologs, so not all of it need apply to this organism.

Reaction sequence 1:
1. 3-Phospho-D-glycerate => 3-Phosphonooxypyruvate. 3-Phospho-D-glycerate + NAD+ <=> 3-Phosphonooxypyruvate + NADH + H+ (R01513, EC 1.1.1.95). Catalysed by D-3-phosphoglycerate dehydrogenase / 2-oxoglutarate reductase: CL52_01835.
2. 3-Phosphonooxypyruvate => O-Phospho-L-serine. O-Phospho-L-serine + 2-Oxoglutarate <=> 3-Phosphonooxypyruvate + L-Glutamate (R04173, EC 2.6.1.52). Catalysed by phosphoserine aminotransferase: CL52_07870, CL52_09075.
3. O-Phospho-L-serine => L-Serine. O-Phospho-L-serine + H2O <=> L-Serine + Orthophosphate (R00582, EC 3.1.3.3). Catalysed by phosphoserine phosphatase: CL52_18315; phosphoserine / homoserine phosphotransferase: thrH (CL52_08545), CL52_14320.

Reaction sequence 2 (genes listed for only part of it):
1. Glycine => L-Serine. 5,10-Methylenetetrahydrofolate + Glycine + H2O <=> Tetrahydrofolate + L-Serine (R00945, EC 2.1.2.1). Catalysed by glycine hydroxymethyltransferase: glyA (CL52_03985).
2. L-Serine => Hydroxypyruvate. Reaction R00588. No gene is listed for this step.
3. Hydroxypyruvate => D-Glycerate. D-Glycerate + NAD+ <=> Hydroxypyruvate + NADH + H+ (R01388, EC 1.1.1.29). Catalysed by glycerate dehydrogenase: CL52_15805.
4. D-Glycerate => 2-Phospho-D-glycerate. D-Glycerate + ATP <=> 2-Phospho-D-glycerate + ADP (R08572, EC 2.7.1.165). Catalysed by glycerate 2-kinase: CL52_05455.
5. 2-Phospho-D-glycerate <=> Phosphoenolpyruvate. 2-Phospho-D-glycerate <=> Phosphoenolpyruvate + H2O (R00658, EC 4.2.1.11). Catalysed by enolase 1/2/3: eno (CL52_12900).
6. Phosphoenolpyruvate => Oxaloacetate. Orthophosphate + Oxaloacetate <=> H2O + Phosphoenolpyruvate + CO2 (R00345, EC 4.1.1.31). Catalysed by phosphoenolpyruvate carboxylase: CL52_06295.
7. Oxaloacetate => (S)-Malate. Reaction R00342. No gene is listed for this step.
8. (S)-Malate => L-Malyl-CoA. Reaction R01256. No gene is listed for this step.
9. L-Malyl-CoA => Glyoxylate. Reaction R00473. No gene is listed for this step.
10. Glyoxylate => Glycine. Reaction R00588. No gene is listed for this step.

Reaction sequence 3 (genes listed for only part of it):
1. Formaldehyde => Glycerone. Reaction R01440. No gene is listed for this step.
2. Glycerone => Glycerone phosphate. Reaction R01011. No gene is listed for this step.
3. Glycerone phosphate <=> D-Fructose 1,6-bisphosphate. D-Fructose 1,6-bisphosphate <=> Glycerone phosphate + D-Glyceraldehyde 3-phosphate (R01068, EC 4.1.2.13). Catalysed by fructose-bisphosphate aldolase, class II: CL52_18795.
4. D-Fructose 1,6-bisphosphate => D-Fructose 6-phosphate. D-Fructose 1,6-bisphosphate + H2O <=> D-Fructose 6-phosphate + Orthophosphate (R00762, EC 3.1.3.11). Catalysed by fructose-1,6-bisphosphatase I: CL52_01530.

Further reactions:
* Acetate <=> Acetyl phosphate. ATP + Acetate <=> ADP + Acetyl phosphate (R00315, EC 2.7.2.1). Catalysed by acetate kinase: CL52_15760.
* Acetyl phosphate <=> Acetyl-CoA. Acetyl-CoA + Orthophosphate <=> CoA + Acetyl phosphate (R00230, EC 2.3.1.8). Catalysed by phosphate acetyltransferase: CL52_15765.
* Acetate <=> Acetyl-CoA. ATP + Acetate + CoA <=> AMP + Diphosphate + Acetyl-CoA (R00235, EC 6.2.1.1). Catalysed by acetyl-CoA synthetase: CL52_12110.
* D-Fructose 6-phosphate => D-Fructose 1,6-bisphosphate. ATP + D-Fructose 6-phosphate <=> ADP + D-Fructose 1,6-bisphosphate (R00756, EC 2.7.1.11). Catalysed by 6-phosphofructokinase 2: CL52_11390.
* L-Serine => 5,10-Methylenetetrahydromethanopterin. L-Serine + 5,6,7,8-Tetrahydromethanopterin <=> 5,10-Methylenetetrahydromethanopterin + Glycine + H2O (R09099, EC 2.1.2.1). Catalysed by glycine hydroxymethyltransferase: glyA.
* 2-Phospho-D-glycerate <=> 3-Phospho-D-glycerate (R01518, EC 5.4.2.12). Catalysed by 2,3-bisphosphoglycerate-independent phosphoglycerate mutase: CL52_01175.
* Formate => CO2. Formate + NAD+ <=> H+ + CO2 + NADH (R00519, EC 1.17.1.9). Catalysed by formate dehydrogenase major subunit: CL52_00545, CL52_00550, CL52_09645, CL52_09650, CL52_13660; formate dehydrogenase iron-sulfur subunit: CL52_00555, CL52_09640; formate dehydrogenase subunit gamma: CL52_00560, CL52_09635.
* Pyruvate => Phosphoenolpyruvate. ATP + Pyruvate + H2O <=> AMP + Phosphoenolpyruvate + Orthophosphate (R00199, EC 2.7.9.2). Catalysed by pyruvate, water dikinase: CL52_08600.
* Coenzyme F420 => Reduced coenzyme F420. Coenzyme F420 + Hydrogen <=> Reduced coenzyme F420 (R03025, EC 1.12.98.1). Catalysed by coenzyme F420 hydrogenase subunit beta: CL52_07485.
* S-(Hydroxymethyl)glutathione => S-Formylglutathione. S-(Hydroxymethyl)glutathione + NAD+ <=> S-Formylglutathione + NADH + H+ (R06983, EC 1.1.1.284). Catalysed by S-(hydroxymethyl)glutathione dehydrogenase / alcohol dehydrogenase: CL52_10505, CL52_12870.
* S-Formylglutathione => Formate. S-Formylglutathione + H2O <=> Formate + Glutathione (R00527, EC 3.1.2.12). Catalysed by S-formylglutathione hydrolase: CL52_12865.

Compounds on the reference map, across all species:
CO2; Pyruvate; Acetyl-CoA; Acetate; Oxaloacetate; Glycine; Glyoxylate; Formate; L-Serine; Formaldehyde; Phosphoenolpyruvate; L-Tyrosine; D-Fructose 6-phosphate; Tetrahydrofolate; Glycerone phosphate; D-Glyceraldehyde 3-phosphate; Methanol; 5,10-Methylenetetrahydrofolate; (S)-Malate; Hydroxypyruvate; Glycerone; 3-Phospho-D-glycerate; D-Ribulose 5-phosphate; Methylamine; Acetyl phosphate; D-Xylulose 5-phosphate; CO; D-Glycerate; 2-Oxoadipate; D-Fructose 1,6-bisphosphate; Tyramine; Dimethylamine; Trimethylamine; Sulfoacetaldehyde; 2-Phospho-D-glycerate; Methanofuran; Coenzyme F420; Formylmethanofuran; O-Phospho-L-serine; S-Formylglutathione; N-Methyl-L-glutamate; Reduced coenzyme F420; Trimethylamine N-oxide; 5,6,7,8-Tetrahydromethanopterin; 5-Formyl-5,6,7,8-tetrahydromethanopterin; Methane; 3-Phosphonooxypyruvate; Coenzyme M; 2-(Methylthio)ethanesulfonate; 5,10-Methenyltetrahydromethanopterin; L-Malyl-CoA; 5,10-Methylenetetrahydromethanopterin; 5-Methyl-5,6,7,8-tetrahydromethanopterin; Coenzyme B; 5-Amino-6-(1-D-ribitylamino)uracil; Coenzyme M 7-mercaptoheptanoylthreonine-phosphate heterodisulfide; 3-Sulfopyruvate; D-arabino-Hex-3-ulose 6-phosphate; (2R)-O-Phospho-3-sulfolactate; (2R)-3-Sulfolactate; S-(Hydroxymethyl)glutathione; (R)-(Homo)2-citrate; 2-Oxopimelate; 2-Oxosuberate; 7-Oxoheptanoic acid; 7-Mercaptoheptanoic acid; 7-Mercaptoheptanoylthreonine; (-)-threo-Iso(homo)2-citrate; (R)-(Homo)3-citrate; (-)-threo-Iso(homo)3-citrate; 5-Methyl-H4SPT; Tetrahydrosarcinapterin; Coenzyme F420-3; Coenzyme F420-1; Coenzyme F420-0; 7,8-Didemethyl-8-hydroxy-5-deazariboflavin; (2S)-Lactyl-2-diphospho-5'-guanosine; (2S)-2-Phospholactate; cis-(Homo)2-aconitate; cis-(Homo)3-aconitate; gamma-Glutamyltyramine; (5-Formylfuran-3-yl)methyl phosphate; [5-(Aminomethyl)furan-3-yl]methyl phosphate; [5-(Aminomethyl)furan-3-yl]methyl diphosphate; (4-{4-[2-(gamma-L-Glutamylamino)ethyl]phenoxymethyl}furan-2-yl)methanamine; 5-Amino-5-(4-hydroxybenzyl)-6-(D-ribitylimino)-5,6-dihydrouracil; Dehydro coenzyme F420-0; Enolpyruvoyl-2-diphospho-5'-guanosine

The pathway described above: Methane metabolism - Stutzerimonas balearica
KEGG pathway pbm00680
Class: Metabolism > Energy metabolism

Methane is metabolized principally by methanotrophs and methanogens in the global carbon cycle. Methanotrophs consume methane as the only source of carbon, while methanogens produce methane as a metabolic byproduct. Methylotrophs, which are microorganisms that can obtain energy for growth by oxidizing one-carbon compounds, such as methanol and methane, are situated between methanotrophs and methanogens. Methanogens can obtain energy for growth by converting a limited number of substrates to methane under anaerobic conditions. Three types of methanogenic pathways are known: CO2 to methane, methanol to methane, and acetate to methane. Methanogens use 2-mercaptoethanesulfonate (CoM; coenzyme M) as the terminal methyl carrier in methanogenesis and have four enzymes for CoM biosynthesis. Coenzyme B-Coenzyme M heterodisulfide reductase (Hdr), requiring for the final reaction steps of methanogenic pathway, is divided into two types: cytoplasmic HdrABC in most methanogens and membrane-bound HdrED in Methanosarcina species. In methanotrophs and methyltrophs methane is oxidized to form formaldehyde, which is at the diverging point for further oxidation to CO2 for energy source and assimilation for biosynthesis. There are three pathways that convert formaldehyde to C2 or C3 compounds: serine pathway, ribulose monophosphate pathway, and xylulose monophosphate pathway. The first two pathways are found in prokaryotes and the third is found in yeast. As a special case of methylotrophs, various amines can be used as carbon sources in trimethylamine metabolism.

Modules complete in this genome:
* Serine biosynthesis, glycerate-3P => serine (M00020)

Related pathways:
* Glycolysis / Gluconeogenesis; Pentose phosphate pathway; Glycine, serine and threonine metabolism; Lysine biosynthesis; Glyoxylate and dicarboxylate metabolism; Other carbon fixation pathways; Riboflavin metabolism; Folate biosynthesis; Nitrogen metabolism; Sulfur metabolism
